Organism: Homo sapiens

Components:
- HPRT1 (Hypoxanthine-guanine phosphoribosyltransferase, UniProt P00492)
- PRTFDC1 (Phosphoribosyltransferase domain-containing protein 1, UniProt Q9NRG1)

hu.MAP: huMAP3_04249.1
Evidence: machine learning method evidence used in automatic assertion (ECO:0008004)

Complex: Predicted complex HPRT1-PRTFDC1
Complex Portal accession: CPX-21415